Organism: Mogibacterium diversum. Proteins placed by automatic annotation (unreviewed entries).

Sub-pathway: thiamine phosphate from 4-amino-2-methyl-5-diphosphomethylpyrimidine and 4-methyl-5-(2-phosphoethyl)-thiazole
Step 1 of 1: thiamine phosphate synthase (EC 2.5.1.3). Genes: thiE (C5Q96_00435, A0A2S0L2C4)
  2-(2-carboxy-4-methylthiazol-5-yl)ethyl phosphate + 4-amino-2-methyl-5-(diphosphooxymethyl)pyrimidine + 2 H(+) = thiamine phosphate + CO2 + diphosphate [RHEA:47848]
  4-methyl-5-(2-phosphooxyethyl)-thiazole + 4-amino-2-methyl-5-(diphosphooxymethyl)pyrimidine + H(+) = thiamine phosphate + diphosphate [RHEA:22328]
  2-[(2R,5Z)-2-carboxy-4-methylthiazol-5(2H)-ylidene]ethyl phosphate + 4-amino-2-methyl-5-(diphosphooxymethyl)pyrimidine + 2 H(+) = thiamine phosphate + CO2 + diphosphate [RHEA:47844]

Not placed at a step:
Member: tRNA uracil 4-sulfurtransferase (EC 2.8.1.4). Genes: thiI (C5Q96_03345, A0A2S0L3U8)
  [ThiI sulfur-carrier protein]-S-sulfanyl-L-cysteine + a uridine in tRNA + 2 reduced [2Fe-2S]-[ferredoxin] + ATP + H(+) = [ThiI sulfur-carrier protein]-L-cysteine + a 4-thiouridine in tRNA + 2 oxidized [2Fe-2S]-[ferredoxin] + AMP + diphosphate [RHEA:24176]
  [ThiS sulfur-carrier protein]-C-terminal Gly-Gly-AMP + S-sulfanyl-L-cysteinyl-[cysteine desulfurase] + AH2 = [ThiS sulfur-carrier protein]-C-terminal-Gly-aminoethanethioate + L-cysteinyl-[cysteine desulfurase] + A + AMP + 2 H(+) [RHEA:43340]
Member: phosphomethylpyrimidine synthase (EC 4.1.99.17). Genes: thiC (C5Q96_00445, A0A2S0L287)
  5-amino-1-(5-phospho-beta-D-ribosyl)imidazole + S-adenosyl-L-methionine = 4-amino-2-methyl-5-(phosphooxymethyl)pyrimidine + CO + 5'-deoxyadenosine + formate + L-methionine + 3 H(+) [RHEA:24840]
Member: thiazole synthase (EC 2.8.1.10). Genes: thiG (C5Q96_03435, A0A2S0L3S6)
  [ThiS sulfur-carrier protein]-C-terminal-Gly-aminoethanethioate + 2-iminoacetate + 1-deoxy-D-xylulose 5-phosphate = [ThiS sulfur-carrier protein]-C-terminal Gly-Gly + 2-[(2R,5Z)-2-carboxy-4-methylthiazol-5(2H)-ylidene]ethyl phosphate + 2 H2O + H(+) [RHEA:26297]

Pathway: thiamine diphosphate biosynthesis (cofactor biosynthesis) in Mogibacterium diversum.
